# beta-Alanine metabolism - Fervidibacillus albus
KEGG pathway faf00410
Organism: Fervidibacillus albus (Prokaryotes > Bacteria > Bacilli > Fervidibacillus)
Genes are placed on KEGG's reference pathway by orthology. The organism may not use every step.
Only part of this genome's gene assignments is listed here.
Class: Metabolism > Metabolism of other amino acids

Reactions
  Propanoyl-CoA <=> Propenoyl-CoA. Electron-transferring flavoprotein + Propanoyl-CoA <=> Reduced electron-transferring flavoprotein + Propenoyl-CoA (R04432, EC 1.3.8.1). Catalysed by butyryl-CoA dehydrogenase: OE104_14110.
  Propenoyl-CoA <=> 3-Hydroxypropionyl-CoA. 3-Hydroxypropionyl-CoA <=> Propenoyl-CoA + H2O (R03045, EC 4.2.1.17). Catalysed by enoyl-CoA hydratase: OE104_01055.
  beta-Alanine => Pantothenate. ATP + (R)-Pantoate + beta-Alanine <=> AMP + Diphosphate + Pantothenate (R02473, EC 6.3.2.1). Catalysed by pantoate--beta-alanine ligase: panC (OE104_04475).
  3-Aminopropanal => beta-Alanine. 3-Aminopropanal + NAD+ + H2O <=> beta-Alanine + NADH + H+ (R00904, EC 1.2.1.3). Catalysed by aldehyde dehydrogenase (NAD+): OE104_09250.
  4-Aminobutyraldehyde => 4-Aminobutanoate. 4-Aminobutyraldehyde + NAD+ + H2O <=> 4-Aminobutanoate + NADH + H+ (R02549, EC 1.2.1.3). Catalysed by aldehyde dehydrogenase (NAD+): OE104_09250.
